One subsystem of EMBL GEMs Corynebacterium diphtheriae NCTC11397, a genome-scale metabolic model of Corynebacterium diphtheriae NCTC11397: 10 reactions and 5 genes.
The model file names no subsystems; reactions are grouped by the subsystem or pathway that their identifiers have in BiGG, VMH, KEGG or MetaCyc, so a group may be only a fragment of its pathway.

- H2O + Two linked disacharide pentapeptide and tripeptide murein units (uncrosslinked, middle of chain) -> D-Alanine + Two linked disacharide tetrapeptide and tripeptide murein units (uncrosslinked, middle of chain) in the periplasm. Murein D,D-carboxypeptidase (murein5p3p) (periplasm) (EC 3.4.16.4), encoded by dacB.
- 2 Undecaprenyl-diphospho-N-acetylmuramoyl-(N-acetylglucosamine)-L-ala-D-glu-meso-2,6-diaminopimeloyl-D-ala-D-ala [cytosol] -> 2 H+ [cytosol] + 2 Undecaprenyl diphosphate [cytosol] + Two linked disacharide pentapeptide murein units (uncrosslinked, middle of chain) [periplasm]. Murein polymerizing transglycosylase, encoded by AT687_RS11160 or AT687_RS01090 or (AT687_RS11160 and murJ).
- Two linked disacharide pentapeptide murein units (uncrosslinked, middle of chain) -> D-Alanine + Two disacharide linked murein units, pentapeptide crosslinked tetrapeptide (A2pm->D-ala) (middle of chain) in the periplasm. Murein crosslinking transpeptidase 1A:(A2pm->D-ala) (periplasm), encoded by AT687_RS11160 or AT687_RS00235.
- H2O + Two disacharide linked murein units, pentapeptide crosslinked tetrapeptide (A2pm->D-ala) (middle of chain) -> D-Alanine + Two disacharide linked murein units, tetrapeptide corsslinked tetrapeptide (A2pm->D-ala) (middle of chain) in the periplasm. Murein D,D-carboxypeptidase (murein5px4p) (periplasm) (EC 3.4.16.4), encoded by dacB.
- Two linked disacharide pentapeptide murein units (uncrosslinked, middle of chain) -> D-Alanyl-D-alanine + Two disacharide linked murein units, pentapeptide corsslinked tripeptide (A2pm->A2pm) (middle of chain) in the periplasm. Murein crosslinking transpeptidase 1B:(A2pm->A2pm) (periplasm), encoded by AT687_RS11160 or AT687_RS00235.
- H2O + Two linked disacharide pentapeptide murein units (uncrosslinked, middle of chain) -> D-Alanine + Two linked disacharide pentapeptide and tetrapeptide murein units (uncrosslinked, middle of chain) in the periplasm. Murein D,D-carboxypeptidase (murein5p5p) (periplasm) (EC 3.4.16.4), encoded by dacB.
- H2O + Two linked disacharide pentapeptide and tetrapeptide murein units (uncrosslinked, middle of chain) -> D-Alanine + Two linked disacharide tetrapeptide murein units (uncrosslinked, middle of chain) in the periplasm. Murein D,D-carboxypeptidase (murein5p4p) (periplasm) (EC 3.4.16.4), encoded by dacB.
- Undecaprenyl-diphospho-N-acetylmuramoyl-(N-acetylglucosamine)-L-ala-D-glu-meso-2,6-diaminopimeloyl-D-ala-D-ala [cytosol] + Two linked disacharide pentapeptide murein units (uncrosslinked, middle of chain) [periplasm] -> H+ [cytosol] + Undecaprenyl diphosphate [cytosol] + Three linked disacharide pentapeptide murein units (uncrosslinked, middle of chain) [periplasm]. Murein polymerizing transglycosylase 2 (three linked units), encoded by AT687_RS11160 or (AT687_RS11160 and murJ).
- Three linked disacharide pentapeptide murein units (uncrosslinked, middle of chain) -> 2 D-Alanine + Three disacharide linked murein units (pentapeptide crosslinked tetrapeptide (A2pm->D-ala) tetrapeptide corsslinked tetrapeptide (A2pm->D-ala)) (middle of chain) in the periplasm. Murein crosslinking transpeptidase 1A:(A2pm->D-ala) (periplasm), encoded by AT687_RS11160 or AT687_RS00235.
- H2O + Three disacharide linked murein units (pentapeptide crosslinked tetrapeptide (A2pm->D-ala) tetrapeptide corsslinked tetrapeptide (A2pm->D-ala)) (middle of chain) -> D-Alanine + Three disacharide linked murein units (tetrapeptide crosslinked tetrapeptide (A2pm->D-ala) & tetrapeptide corsslinked tetrapeptide (A2pm->D-ala)) (middle of chain) in the periplasm. Murein D,D-carboxypeptidase (murein5px4px4p) (periplasm) (EC 3.4.16.4), encoded by dacB.

Genes: AT687_RS11160, AT687_RS00235, dacB, AT687_RS01090, murJ

Subsystem: Murein Biosynthesis